MapMan bin: Solute transport > carrier-mediated transport > OPT family
Species: Salvia bowleyana
Database: MapMan bin assignment (PLAZA 5.0)
Identifier: 24.2.10
Parent bin: Solute transport > carrier-mediated transport
Child terms with annotated genes: Solute transport > carrier-mediated transport > OPT family > iron chelator transporter (YSL) (16); Solute transport > carrier-mediated transport > OPT family > oligopeptide transporter (OPT) (6)

Solute transport > carrier-mediated transport > OPT family > iron chelator transporter (YSL) (16):
- SalBow7G4536
- SalBow3G3302
- SalBow4G0171
- SalBow2G1398
- SalBow5G0088
- SalBow5G0017
- SalBow4G2496
- SalBow2G0447
- SalBow5G3566
- SalBow2G1422
- SalBow2G3055
- SalBow5G5731
- SalBow6G0156
- SalBow5G4006
- SalBow1G5674
- SalBow1G8667

Solute transport > carrier-mediated transport > OPT family > oligopeptide transporter (OPT) (6):
SalBow8G4719 SalBow6G4303 SalBow2G1497 SalBow8G4878 SalBow5G5188 SalBow8G5006
